Phenylalanine, tyrosine and tryptophan biosynthesis - Polyergus mexicanus
KEGG pathway pmec00400
Organism: Polyergus mexicanus (Eukaryotes > Animals > Insects > Hymenoptera)
The steps and any description are KEGG's general ones. This genome's genes are matched to them by orthology.
Class: Metabolism > Amino acid metabolism

Reactions
* Phenylpyruvate <=> L-Phenylalanine. L-Phenylalanine + 2-Oxoglutarate <=> Phenylpyruvate + L-Glutamate (R00694, EC 2.6.1.1, 2.6.1.5). Catalysed by tyrosine aminotransferase: Tat (138936256); aspartate aminotransferase, cytoplasmic: Got1 (138935206); aspartate aminotransferase, mitochondrial: Got2 (138941165).
* 3-(4-Hydroxyphenyl)pyruvate <=> L-Tyrosine. L-Tyrosine + 2-Oxoglutarate <=> 3-(4-Hydroxyphenyl)pyruvate + L-Glutamate (R00734, EC 2.6.1.1, 2.6.1.5). Catalysed by tyrosine aminotransferase: Tat; aspartate aminotransferase, cytoplasmic: Got1; aspartate aminotransferase, mitochondrial: Got2.
* L-Phenylalanine => L-Tyrosine. Tetrahydrobiopterin + L-Phenylalanine + Oxygen <=> Dihydrobiopterin + L-Tyrosine + H2O (R01795, EC 1.14.16.1). Catalysed by phenylalanine-4-hydroxylase: Hn (138933830).
